A KEGG organism pathway
Organism: Rhodanobacter glycinis (Prokaryotes > Bacteria > other Gammaproteobacteria > Rhodanobacter)
Projected from a reference pathway through KEGG orthologs, so not all of it need apply to this organism.
Only part of this genome's gene assignments is listed here.

Reaction sequence 1 (genes listed for only part of it)
1) Tetrahydrofolate <=> 5,10-Methylenetetrahydrofolate. 5,10-Methylenetetrahydrofolate + Glycine + H2O <=> Tetrahydrofolate + L-Serine (R00945, EC 2.1.2.1). Catalysed by glycine hydroxymethyltransferase: CS053_14505.
2) 5,10-Methylenetetrahydrofolate <=> 5,10-Methenyltetrahydrofolate. 5,10-Methylenetetrahydrofolate + NADP+ <=> 5,10-Methenyltetrahydrofolate + NADPH (R01220, EC 1.5.1.5). Catalysed by methylenetetrahydrofolate dehydrogenase (NADP+) / methenyltetrahydrofolate cyclohydrolase: folD (CS053_09830).
3) 5,10-Methenyltetrahydrofolate <=> 10-Formyltetrahydrofolate. 5,10-Methenyltetrahydrofolate + H2O <=> 10-Formyltetrahydrofolate + H+ (R01655, EC 3.5.4.9). Catalysed by methylenetetrahydrofolate dehydrogenase (NADP+) / methenyltetrahydrofolate cyclohydrolase: folD.
4) 10-Formyltetrahydrofolate <=> Tetrahydrofolate. Reaction R00943.

Further reactions
- L-Serine + L-Homocysteine => L-Cystathionine. L-Serine + L-Homocysteine <=> L-Cystathionine + H2O (R01290, EC 4.2.1.22). Catalysed by cystathionine beta-synthase: CS053_03450.
- 5-Methyltetrahydrofolate <=> Tetrahydrofolate. 5-Methyltetrahydrofolate + L-Homocysteine <=> Tetrahydrofolate + L-Methionine (R00946, EC 2.1.1.13). Catalysed by 5-methyltetrahydrofolate--homocysteine methyltransferase: metH (CS053_08055).
- Tetrahydrofolate <=> 5,10-Methylenetetrahydrofolate. [Protein]-S8-aminomethyldihydrolipoyllysine + Tetrahydrofolate <=> Dihydrolipoylprotein + 5,10-Methylenetetrahydrofolate + Ammonia (R04125, EC 2.1.2.10). Catalysed by glycine cleavage system T protein (aminomethyltransferase): gcvT (CS053_03660).
- 5,10-Methylenetetrahydrofolate <=> Dihydrofolate. dUMP + 5,10-Methylenetetrahydrofolate <=> Dihydrofolate + dTMP (R02101, EC 2.1.1.45). Catalysed by thymidylate synthase: CS053_04540.
- Dihydrofolate <=> Tetrahydrofolate. Tetrahydrofolate + NAD+ <=> Dihydrofolate + NADH + H+ (R00936, EC 1.5.1.3). Catalysed by dihydrofolate reductase: CS053_04550.
- Dihydrofolate <=> Tetrahydrofolate. Tetrahydrofolate + NADP+ <=> Dihydrofolate + NADPH + H+ (R00939, EC 1.5.1.3). Catalysed by dihydrofolate reductase: CS053_04550.
- 5,10-Methylenetetrahydrofolate => 5-Methyltetrahydrofolate. 5-Methyltetrahydrofolate + NAD+ <=> 5,10-Methylenetetrahydrofolate + NADH + H+ (R07168, EC 1.5.1.54). Catalysed by methylenetetrahydrofolate reductase (NADH): metF (CS053_16535).
- 5,10-Methenyltetrahydrofolate => Folinic acid. Folinic acid <=> 5,10-Methenyltetrahydrofolate + H2O (R02300, EC 2.1.2.10). Catalysed by glycine cleavage system T protein (aminomethyltransferase): gcvT.
- 5,10-Methenyltetrahydrofolate => Tetrahydrofolate. 5'-Phosphoribosylglycinamide + 5,10-Methenyltetrahydrofolate + H2O <=> 5'-Phosphoribosyl-N-formylglycinamide + Tetrahydrofolate (R04326, EC 2.1.2.2). Catalysed by phosphoribosylglycinamide formyltransferase 1: CS053_14135.
- 10-Formyltetrahydrofolate <=> Tetrahydrofolate. 10-Formyltetrahydrofolate + 5'-Phosphoribosylglycinamide <=> Tetrahydrofolate + 5'-Phosphoribosyl-N-formylglycinamide (R04325, EC 2.1.2.2). Catalysed by phosphoribosylglycinamide formyltransferase 1: CS053_14135.
- 10-Formyltetrahydrofolate <=> Tetrahydrofolate. 10-Formyltetrahydrofolate + 1-(5'-Phosphoribosyl)-5-amino-4-imidazolecarboxamide <=> Tetrahydrofolate + 1-(5'-Phosphoribosyl)-5-formamido-4-imidazolecarboxamide (R04560, EC 2.1.2.3). Catalysed by phosphoribosylaminoimidazolecarboxamide formyltransferase / IMP cyclohydrolase: purH (CS053_16945).
- Folate => Tetrahydrofolate. Tetrahydrofolate + 2 NAD+ <=> Folate + 2 NADH + 2 H+ (R00937, EC 1.5.1.3). Catalysed by dihydrofolate reductase: CS053_04550.
- Folate => Tetrahydrofolate. Tetrahydrofolate + 2 NADP+ <=> Folate + 2 NADPH + 2 H+ (R00940, EC 1.5.1.3). Catalysed by dihydrofolate reductase: CS053_04550.
- Folate <=> Dihydrofolate. Dihydrofolate + NAD+ <=> Folate + NADH + H+ (R02235, EC 1.5.1.3). Catalysed by dihydrofolate reductase: CS053_04550.
- Folate <=> Dihydrofolate. Dihydrofolate + NADP+ <=> Folate + NADPH + H+ (R02236, EC 1.5.1.3). Catalysed by dihydrofolate reductase: CS053_04550.

Other genes on the map
- gcvP (CS053_12535): glycine cleavage system P protein (glycine dehydrogenase) [K00281; EC 1.4.4.2]
- lpdA (CS053_03245): dihydrolipoyl dehydrogenase [K00382; EC 1.8.1.4]
- lpdA (CS053_09385): dihydrolipoyl dehydrogenase [K00382; EC 1.8.1.4]
- gcvH (CS053_03665): glycine cleavage system H protein [K02437]

Name of this pathway: One carbon pool by folate - Rhodanobacter glycinis
KEGG pathway rgl00670
Class: Metabolism > Metabolism of cofactors and vitamins

Modules complete in this genome
- Glycine cleavage system (M00621)
